Rickettsia parkeri Black Gap

Carbohydrate-active enzymes of this genome, by CAZy family (locus or protein name [GenBank protein]).
Taxonomy ID: 35792
Lineage: cellular organisms; Bacteria; Pseudomonadati; Pseudomonadota; Alphaproteobacteria; Rickettsiales; Rickettsiaceae; Rickettsieae; Rickettsia; spotted fever group
Glycoside Hydrolases (GH) in 4 proteins; GlycosylTransferases (GT) in 15 proteins; Carbohydrate Esterases (CE) in 1 proteins; Carbohydrate-Binding Modules (CBM) in 1 proteins

GH3 (1): JRD95_01227 (NagZ) [QWB87157.1]
GH23 (1): JRD95_00597 [QWB86544.1]
GH33 (1): JRD95_00766 [QWB86712.1]
GHnc (1): JRD95_00878 [QWB86819.1]
GT2 (3): JRD95_00327 [QWB86279.1]; JRD95_00678 (Arnc_2) [QWB86625.1]; JRD95_01093 (fragment) [QWB87028.1]
GT2+GT2 (1): JRD95_00504 (Arnc_1) [QWB86454.1]
GT4 (2): JRD95_00627 (Gtf1) [QWB86574.1]; JRD95_00508 (PglA) [QWB86458.1]
GT10 (2): JRD95_01194 (fragment) [QWB87125.1]; JRD95_01195 (fragment) [QWB87126.1]
GT19 (1): JRD95_00479 (LpxB) [QWB86429.1]
GT28 (1): JRD95_00613 (MurG) [QWB86560.1]
GT30 (1): JRD95_00133 (WaaA) [QWB86090.1]
GT51 (2): JRD95_00282 (Pbpc_2) (fragment) [QWB86236.1]; JRD95_01377 (MrcA) [QWB87305.1]
GT119 (2): JRD95_00415 (MrdB) [QWB86365.1]; JRD95_00612 (FtsW) [QWB86559.1]
CE11 (1): JRD95_00374 (LpxC) [QWB86325.1]
CBM50 (1): JRD95_00831 [QWB86775.1]